Organism: Spiribacter vilamensis. Proteins placed by automatic annotation (unreviewed entries).

Member: anhydro-N-acetylmuramic acid kinase (EC 2.7.1.170). Genes: anmK (EV698_2009, A0A4Q8D2Y6)
  1,6-anhydro-N-acetyl-beta-muramate + ATP + H2O = N-acetyl-D-muramate 6-phosphate + ADP + H(+) [RHEA:24952]
Member: UDP-N-acetylmuramate L-alanyl-gamma-D-glutamyl-meso-2,6-diaminoheptanedioate ligase (EC 6.3.2.45). Genes: mpl (EV698_1987, A0A4Q8D2W3)
  UDP-N-acetyl-alpha-D-muramate + L-alanyl-gamma-D-glutamyl-meso-2,6-diaminopimelate + ATP = UDP-N-acetyl-alpha-D-muramoyl-L-alanyl-gamma-D-glutamyl-meso-2,6-diaminopimelate + ADP + phosphate + H(+) [RHEA:29563]
Other members. Genes: nagZ (EV698_0753, A0A4V2GJ10)

Pathway: peptidoglycan recycling (cell wall biogenesis) in Spiribacter vilamensis.
